Tetrahydrofolate interconversion in Leishmania mexicana MHOM/GT/2001/U1103

Class: One-carbon metabolism. Proteins placed by automatic annotation (unreviewed entries).

Member: glycine hydroxymethyltransferase (EC 2.1.2.1). Genes: LMXM_14_1320 (E9APY0), LMXM_28_2370 (E9B057)
  (6R)-5,10-methylene-5,6,7,8-tetrahydrofolate + glycine + H2O = (6S)-5,6,7,8-tetrahydrofolate + L-serine [RHEA:15481]
Other members. Genes: LMXM_36_6390 (E9AU75), LMXM_29_2600 (E9B130)
